Organism: Sorghum bicolor
Source: MapMan bin assignment (PLAZA 5.0)

Genes assigned to this bin (1):
- LOC8069192 (novel plant SNARE 11)

MapMan bin: Cell cycle organisation > cytokinesis > cell-plate formation > SNARE cell-plate vesicle fusion complex > Qb-SNARE component NPSN11
Identifier: 13.4.2.3.2
Parent bin: Cell cycle organisation > cytokinesis > cell-plate formation > SNARE cell-plate vesicle fusion complex
